A KEGG organism pathway
Organism: Leptospira mayottensis (Prokaryotes > Bacteria > Spirochaetota > Leptospira)
Projected from a reference pathway through KEGG orthologs, so not all of it need apply to this organism.

Reactions
UDP-glucose <=> UDP-glucuronate. UDP-glucose + H2O + 2 NAD+ <=> UDP-glucuronate + 2 NADH + 2 H+ (R00286, EC 1.1.1.22). Catalysed by UDPglucose 6-dehydrogenase: DPV73_16895.
D-Glucose 1-phosphate => UDP-glucose. UTP + D-Glucose 1-phosphate <=> Diphosphate + UDP-glucose (R00289, EC 2.7.7.9). Catalysed by UTP--glucose-1-phosphate uridylyltransferase: DPV73_18530.
D-Ribulose 5-phosphate <=> D-Xylulose 5-phosphate (R01529, EC 5.1.3.1). Catalysed by ribulose-phosphate 3-epimerase: rpe (DPV73_14800).

Name of this pathway: Pentose and glucuronate interconversions - Leptospira mayottensis
KEGG pathway lmay00040
Class: Metabolism > Carbohydrate metabolism
